Protein translocation > peroxisome > importomer translocation system > receptor export system
Selaginella moellendorffii, MapMan bin assignment (PLAZA 5.0)

Identifier: 23.4.1.5
Parent bin: Protein translocation > peroxisome > importomer translocation system
Child terms with annotated genes: Protein translocation > peroxisome > importomer translocation system > receptor export system > Pex1-Pex6 subcomplex (2); Protein translocation > peroxisome > importomer translocation system > receptor export system > PEX1-PEX6 membrane anchor component PEX26 (1)

Protein translocation > peroxisome > importomer translocation system > receptor export system > Pex1-Pex6 subcomplex (2):
SMO200G0083, SMO236G0075

Protein translocation > peroxisome > importomer translocation system > receptor export system > PEX1-PEX6 membrane anchor component PEX26 (1):
- SMO367G0141
